Pathway: Ubiquinone and other terpenoid-quinone biosynthesis - Chloracidobacterium validum
KEGG pathway cvl00130
Organism: Chloracidobacterium validum (Prokaryotes > Bacteria > Acidobacteriota > Chloracidobacterium)
Derived from the reference map by orthology, which does not show that the pathway is active here.
Class: Metabolism > Metabolism of cofactors and vitamins

[Ubiquinone biosynthesis, prokaryotes, chorismate (+ polyprenyl-PP) => ubiquinol (module M00117, partly present)]
(1) Chorismate <=> 4-Hydroxybenzoate. Reaction R01302. No gene is listed for this step.
(2) 4-Hydroxybenzoate + all-trans-Polyprenyl diphosphate => 4-Hydroxy-3-polyprenylbenzoate. all-trans-Polyprenyl diphosphate + 4-Hydroxybenzoate <=> 4-Hydroxy-3-polyprenylbenzoate + Diphosphate (R05000, EC 2.5.1.39). Catalysed by 4-hydroxybenzoate polyprenyltransferase: J8C06_05145.
(3) 4-Hydroxy-3-polyprenylbenzoate => 2-Polyprenylphenol. 2-Polyprenylphenol + CO2 <=> 4-Hydroxy-3-polyprenylbenzoate (R04985, EC 4.1.1.98). Catalysed by 4-hydroxy-3-polyprenylbenzoate decarboxylase: J8C06_07355; flavin prenyltransferase: J8C06_07080.
(4) 2-Polyprenylphenol => 2-Polyprenyl-6-hydroxyphenol. Reaction R08768. No gene is listed for this step.
(5) 2-Polyprenyl-6-hydroxyphenol => 2-Polyprenyl-6-methoxyphenol. 2-Polyprenyl-6-hydroxyphenol + S-Adenosyl-L-methionine <=> 2-Polyprenyl-6-methoxyphenol + S-Adenosyl-L-homocysteine (R08769, EC 2.1.1.222). Catalysed by 2-polyprenyl-6-hydroxyphenyl methylase / 3-demethylubiquinone-9 3-methyltransferase: ubiG (J8C06_03165), J8C06_12565.
(6) 2-Polyprenyl-6-methoxyphenol => 2-Methoxy-6-all-trans-polyprenyl-1,4-benzoquinol. Reaction R12658. No gene is listed for this step.
(7) 2-Methoxy-6-all-trans-polyprenyl-1,4-benzoquinol => 5-Methoxy-2-methyl-3-(all-trans-polyprenyl)benzene-1,4-diol. S-Adenosyl-L-methionine + 2-Methoxy-6-all-trans-polyprenyl-1,4-benzoquinol <=> S-Adenosyl-L-homocysteine + 5-Methoxy-2-methyl-3-(all-trans-polyprenyl)benzene-1,4-diol (R09737, EC 2.1.1.201). Catalysed by demethylmenaquinone methyltransferase / 2-methoxy-6-polyprenyl-1,4-benzoquinol methylase: ubiE (J8C06_02955).
(8) 5-Methoxy-2-methyl-3-(all-trans-polyprenyl)benzene-1,4-diol => 3-Demethylubiquinol. Reaction R12067. No gene is listed for this step.
(9) 3-Demethylubiquinol => Ubiquinol. S-Adenosyl-L-methionine + 3-Demethylubiquinol <=> S-Adenosyl-L-homocysteine + Ubiquinol (R12657, EC 2.1.1.64). Catalysed by 2-polyprenyl-6-hydroxyphenyl methylase / 3-demethylubiquinone-9 3-methyltransferase: ubiG, J8C06_12565.

[Menaquinone biosynthesis, futalosine pathway (module M00930, partly present)]
(1) Chorismate => 3-[(1-Carboxyvinyl)oxy]benzoate. Chorismate <=> 3-[(1-Carboxyvinyl)oxy]benzoate + H2O (R10666, EC 4.2.1.151). Catalysed by chorismate dehydratase: J8C06_03200.
(2) 3-[(1-Carboxyvinyl)oxy]benzoate => 6-Amino-6-deoxyfutalosine. Reaction R10667. No gene is listed for this step.
(3) 6-Amino-6-deoxyfutalosine => Futalosine. Reaction R10695. No gene is listed for this step.
(4) Futalosine => Dehypoxanthine futalosine. Futalosine + H2O <=> Dehypoxanthine futalosine + Hypoxanthine (R08587, EC 3.2.2.26). Catalysed by futalosine hydrolase: mqnB (J8C06_00310).
(5) Dehypoxanthine futalosine => Cyclic dehypoxanthine futalosine. Dehypoxanthine futalosine + S-Adenosyl-L-methionine <=> Cyclic dehypoxanthine futalosine + 5'-Deoxyadenosine + L-Methionine (R08588, EC 1.21.98.1). Catalysed by cyclic dehypoxanthinyl futalosine synthase: mqnC (J8C06_12390).
(6) Cyclic dehypoxanthine futalosine => 1,4-Dihydroxy-6-naphthoate. Cyclic dehypoxanthine futalosine <=> 1,4-Dihydroxy-6-naphthoate + Glycerone (R08589, EC 4.1.99.29). Catalysed by 5,8-dihydroxy-2-naphthoate synthase: J8C06_04430.

[Further reactions]
1,4-Dihydroxy-2-naphthoyl-CoA => 1,4-Dihydroxy-2-naphthoate. 1,4-Dihydroxy-2-naphthoyl-CoA + H2O <=> 1,4-Dihydroxy-2-naphthoate + CoA (R07262, EC 3.1.2.28). Catalysed by 1,4-dihydroxy-2-naphthoyl-CoA hydrolase: J8C06_13680.
2-Phytyl-1,4-naphthoquinone => Demethylphylloquinol. 2-Phytyl-1,4-naphthoquinone + NADPH + H+ <=> Demethylphylloquinol + NADP+ (R11061, EC 1.6.5.12). Catalysed by demethylphylloquinone reductase: J8C06_15040.
Demethylmenaquinol => Menaquinol. Demethylmenaquinol + S-Adenosyl-L-methionine <=> Menaquinol + S-Adenosyl-L-homocysteine (R09736, EC 2.1.1.163). Catalysed by demethylmenaquinone methyltransferase / 2-methoxy-6-polyprenyl-1,4-benzoquinol methylase: ubiE.
Phylloquinone => Phylloquinol. Phylloquinone + NADH + H+ <=> Phylloquinol + NAD+ (R03816, EC 1.6.5.2). Catalysed by NAD(P)H dehydrogenase (quinone): J8C06_12010.
Menaquinone => Menaquinol. Menaquinone + H+ + NADH <=> Menaquinol + NAD+ (R02964, EC 1.6.5.2). Catalysed by NAD(P)H dehydrogenase (quinone): J8C06_12010.
3-(4-Hydroxyphenyl)pyruvate => Homogentisate. 3-(4-Hydroxyphenyl)pyruvate + Oxygen <=> Homogentisate + CO2 (R02521, EC 1.13.11.27). Catalysed by 4-hydroxyphenylpyruvate dioxygenase: hppD (J8C06_10165).
2-Polyprenyl-6-methoxy-1,4-benzoquinone + S-Adenosyl-L-methionine <=> 2-Polyprenyl-3-methyl-6-methoxy-1,4-benzoquinone + S-Adenosyl-L-homocysteine (R08774). Catalysed by demethylmenaquinone methyltransferase / 2-methoxy-6-polyprenyl-1,4-benzoquinol methylase: ubiE.
